1,4-dihydroxy-2-naphthoate biosynthesis in Kribbella sandramycini

Class: Quinol/quinone metabolism. Proteins placed by automatic annotation (unreviewed entries).

Sub-pathway: 1,4-dihydroxy-2-naphthoate from chorismate
Step 2 of 7: 2-succinyl-5-enolpyruvyl-6-hydroxy-3-cyclohexene-1-carboxylic-acid synthase (EC 2.2.1.9). Genes: menD (HPO96_20000, A0A7Y4L1E1)
  isochorismate + 2-oxoglutarate + H(+) = 5-enolpyruvoyl-6-hydroxy-2-succinyl-cyclohex-3-ene-1-carboxylate + CO2 [RHEA:25593]
Step 4 of 7: o-succinylbenzoate synthase (EC 4.2.1.113). Genes: menC (HPO96_20005, A0A7Y4L1E2)
  (1R,6R)-6-hydroxy-2-succinyl-cyclohexa-2,4-diene-1-carboxylate = 2-succinylbenzoate + H2O [RHEA:10196]
Step 6 of 7: 1,4-dihydroxy-2-naphthoyl-CoA synthase (EC 4.1.3.36). Genes: menB (HPO96_18065, A0A7Y4P1I3)
  2-succinylbenzoyl-CoA + H(+) = 1,4-dihydroxy-2-naphthoyl-CoA + H2O [RHEA:26562]

Not placed at a step:
Other members. Genes: menC (HPO96_05750, A0A7Y4KW90), menC (HPO96_26860, A0A7Y4L3Y3)
